Lipoprotein biosynthesis (signal peptide cleavage) in Rheinheimera pacifica

Class: Protein modification. Proteins placed by automatic annotation (unreviewed entries).

Other members. Genes: lspA (SAMN05660691_00473, A0A1H6JMQ5)
